Cell cycle > interphase > DNA replication > preinitiation > MCM replicative DNA helicase complex > MCM2 component
Galdieria sulphuraria, MapMan bin assignment (Mercator4 X4, Ensembl Plants 39)

Identifier: 13.2.2.1.2.1
Parent bin: Cell cycle > interphase > DNA replication > preinitiation > MCM replicative DNA helicase complex

Genes assigned to this bin (1):
- Gasu_04090 (minichromosome maintenance family (MCM))
